Organism: Methylosinus sporium. Proteins placed by automatic annotation (unreviewed entries).

Member: anhydro-N-acetylmuramic acid kinase (EC 2.7.1.170). Genes: anmK (C5689_15525, A0A2U1SMT1)
  1,6-anhydro-N-acetyl-beta-muramate + ATP + H2O = N-acetyl-D-muramate 6-phosphate + ADP + H(+) [RHEA:24952]

Pathway: peptidoglycan recycling (cell wall biogenesis) in Methylosinus sporium.
